Type IV secretion system in Conexibacter woesei DSM 14684

Genome GCF_000025265.1 (Actinomycetota); 2 of 18 orthologous groups present.

- VirB4, Type IV secretion system ATPase VirB4 (COG3451): CWOE_RS07225 (WP_012932924.1, 819 aa)
- VirD4, Type IV secretion/DNA transfer system ATPase VirD4/TraG/TraD (COG3505): CWOE_RS07190 (WP_160165482.1, 559 aa), CWOE_RS07250 (WP_012932928.1, 1319 aa), CWOE_RS33125 (WP_049793418.1, 430 aa)
Not found in this genome: VirB1 (COG6031), VirB2 (COG3838), VirB3 (COG3702), VirB5 (COG6032), VirB6 (COG3704), VirB7 (COG6033), VirB8 (COG3736), VirB9 (COG3504), VirB10 (COG2948), VirB11 (COG0630), VirD2 (COG3843), VirJ (COG3946), TraF (COG4959), TrbD (COG5268), TrbF (COG3701), TrbL (COG3846)
